Coenzyme A biosynthesis in Anaerobutyricum hallii

Class: Cofactor biosynthesis. Proteins placed by automatic annotation (unreviewed entries).

Sub-pathway: CoA from (R)-pantothenate
Step 1 of 5: pantothenate kinase (EC 2.7.1.33). Genes: coaX (DW833_11700, A0A173SEN3), coaX (EHLA_0226, A0A285PN28)
  (R)-pantothenate + ATP = (R)-4'-phosphopantothenate + ADP + H(+) [RHEA:16373]
Step 3 of 5: phosphopantothenoylcysteine decarboxylase (EC 4.1.1.36); phosphopantothenate--cysteine ligase (CTP) (EC 6.3.2.5). Genes: coaBC (DW833_08385, A0A174BSX5), coaBC (EHLA_0341, A0A285PPM6)
  N-[(R)-4-phosphopantothenoyl]-L-cysteine + H(+) = (R)-4'-phosphopantetheine + CO2 [RHEA:16793]
  (R)-4'-phosphopantothenate + L-cysteine + CTP = N-[(R)-4-phosphopantothenoyl]-L-cysteine + CMP + diphosphate + H(+) [RHEA:19397]
Step 4 of 5: pantetheine-phosphate adenylyltransferase (EC 2.7.7.3). Genes: coaD (DW833_04765, A0A174CXP7), coaD (EHLA_1193, A0A285PV91)
  (R)-4'-phosphopantetheine + ATP + H(+) = 3'-dephospho-CoA + diphosphate [RHEA:19801]
Step 5 of 5: dephospho-CoA kinase (EC 2.7.1.24). Genes: coaE (EHLA_1122, A0A285PQH5), coaE (DW833_04500, A0A374NLT6)
  3'-dephospho-CoA + ATP = ADP + CoA + H(+) [RHEA:18245]
